Arginine biosynthesis - Corynebacterium heidelbergense
KEGG pathway chei00220
Organism: Corynebacterium heidelbergense (Prokaryotes > Bacteria > Actinomycetota > Corynebacterium)
Genes are placed on KEGG's reference pathway by orthology. The organism may not use every step.
Class: Metabolism > Amino acid metabolism

## Ornithine biosynthesis, glutamate => ornithine (module M00028, complete in this genome)
Step 1: L-Glutamate => N-Acetyl-L-glutamate. Acetyl-CoA + L-Glutamate <=> CoA + N-Acetyl-L-glutamate (R00259, EC 2.3.1.1). Catalysed by glutamate N-acetyltransferase / amino-acid N-acetyltransferase: argJ (CHEID_04510); N-acetylglutamate synthase: mshD1 (CHEID_01380).
Step 2: N-Acetyl-L-glutamate => N-Acetyl-L-glutamate 5-phosphate. ATP + N-Acetyl-L-glutamate <=> ADP + N-Acetyl-L-glutamate 5-phosphate (R02649, EC 2.7.2.8). Catalysed by acetylglutamate kinase: argB (CHEID_04515).
Step 3: N-Acetyl-L-glutamate 5-phosphate => N-Acetyl-L-glutamate 5-semialdehyde. N-Acetyl-L-glutamate 5-semialdehyde + Orthophosphate + NADP+ <=> N-Acetyl-L-glutamate 5-phosphate + NADPH + H+ (R03443, EC 1.2.1.38). Catalysed by N-acetyl-gamma-glutamyl-phosphate reductase: argC (CHEID_04505).
Step 4: N-Acetyl-L-glutamate 5-semialdehyde => N-Acetylornithine. N-Acetylornithine + 2-Oxoglutarate <=> N-Acetyl-L-glutamate 5-semialdehyde + L-Glutamate (R02283, EC 2.6.1.11). Catalysed by acetylornithine/N-succinyldiaminopimelate aminotransferase: argD (CHEID_04520).
Step 5: N-Acetylornithine <=> L-Ornithine. N-Acetylornithine + L-Glutamate <=> L-Ornithine + N-Acetyl-L-glutamate (R02282, EC 2.3.1.35). Catalysed by glutamate N-acetyltransferase / amino-acid N-acetyltransferase: argJ.

## Arginine biosynthesis, ornithine => arginine (module M00844, complete in this genome)
Step 1: Carbamoyl phosphate + L-Ornithine => L-Citrulline. Carbamoyl phosphate + L-Ornithine <=> Orthophosphate + L-Citrulline (R01398, EC 2.1.3.3). Catalysed by ornithine carbamoyltransferase: argF (CHEID_04525).
Step 2: L-Citrulline + L-Aspartate => N-(L-Arginino)succinate. ATP + L-Citrulline + L-Aspartate <=> AMP + Diphosphate + N-(L-Arginino)succinate (R01954, EC 6.3.4.5). Catalysed by argininosuccinate synthase: argG (CHEID_04535).
Step 3: N-(L-Arginino)succinate => L-Arginine + Fumarate. N-(L-Arginino)succinate <=> Fumarate + L-Arginine (R01086, EC 4.3.2.1). Catalysed by argininosuccinate lyase: argH (CHEID_04540).

## Ornithine-ammonia cycle (module M00978, partly present)
Step 1: Ammonia => L-Glutamine. ATP + L-Glutamate + Ammonia <=> ADP + Orthophosphate + L-Glutamine (R00253, EC 6.3.1.2). Catalysed by glutamine synthetase: glnA1 (CHEID_03815), glnA2 (CHEID_03840).
Step 2: L-Glutamine => Carbamoyl phosphate. 2 ATP + L-Glutamine + HCO3- + H2O <=> 2 ADP + Orthophosphate + L-Glutamate + Carbamoyl phosphate (R00575, EC 6.3.5.5). Catalysed by carbamoyl-phosphate synthase large subunit: carB (CHEID_05295); carbamoyl-phosphate synthase small subunit: carA2 (CHEID_05300).
Step 3: Carbamoyl phosphate => L-Citrulline. Reaction R01398 (argF), as in step 1 of module M00844.
Step 4: L-Citrulline => N-(L-Arginino)succinate. Reaction R01954 (argG), as in step 2 of module M00844.
Step 5: N-(L-Arginino)succinate => L-Arginine. Reaction R01086 (argH), as in step 3 of module M00844.
Step 6: L-Arginine => CO2 + Ammonia. Reaction R13308. No gene is listed for this step.

## Further reactions
L-Glutamate <=> Ammonia. L-Glutamate + NADP+ + H2O <=> 2-Oxoglutarate + Ammonia + NADPH + H+ (R00248, EC 1.4.1.4). Catalysed by glutamate dehydrogenase (NADP+): gdhA (CHEID_06200).
L-Glutamine => Ammonia. L-Glutamine + H2O <=> L-Glutamate + Ammonia (R00256, EC 3.5.1.2, 6.3.5.5). Catalysed by carbamoyl-phosphate synthase large subunit: carB; carbamoyl-phosphate synthase small subunit: carA2; phosphoribosylformylglycinamidine synthase subunit PurQ / glutaminase: purQ (CHEID_01840).
Urea => Ammonia + HCO3-. Urea + 2 H2O <=> HCO3- + 2 Ammonia (R13420, EC 3.5.1.5). Catalysed by urease subunit alpha: ureC (CHEID_05990); urease subunit beta: ureB (CHEID_05995); urease subunit gamma: ureA (CHEID_06005).
2-Oxoglutarate => L-Glutamate. L-Alanine + 2-Oxoglutarate <=> Pyruvate + L-Glutamate (R00258, EC 2.6.1.2). Catalysed by alanine-synthesizing transaminase: alaA (CHEID_00965).

## Modules complete in this genome
Ornithine biosynthesis, glutamate => ornithine (M00028)
Arginine biosynthesis, ornithine => arginine (M00844)
